# Protein biosynthesis > ribosome biogenesis > large ribosomal subunit (LSU) > LSU proteome > component RPP3

Organism: Salvia bowleyana
Source: MapMan bin assignment (PLAZA 5.0)

Genes assigned to this bin (1):
- SalBow5G3614

Identifier: 17.1.2.1.48
Parent bin: Protein biosynthesis > ribosome biogenesis > large ribosomal subunit (LSU) > LSU proteome
